Upstream protein: Pnck
Organism: Mus musculus (translated from human by orthology)
Modification: phosphorylation
Evidence: text mining, prediction, high-throughput screens or automatic expansion of pathway diagrams; not curated as such by hand; the effect may be indirect
Protein name: Calcium/calmodulin-dependent protein kinase type 1B

Proteins and sites reported downstream:
1. Camk1: Thr177 [REACH; PMID 21479225]
2. Mdm2: Ser163 [PhosphoNetworks]; Ser244 [PhosphoNetworks]; Ser258 [PhosphoNetworks]
3. Nfkbia: Ser32 [REACH, Sparser; PMID 30220561]
4. Ppp2r5d: Ser82 [PhosphoNetworks]